Glycolysis in Camarhynchus parvulus

Class: Carbohydrate degradation. Proteins placed by automatic annotation (unreviewed entries).

Sub-pathway: D-glyceraldehyde 3-phosphate and glycerone phosphate from D-glucose
Step 1 of 4: hexokinase (EC 2.7.1.1); glucokinase (EC 2.7.1.2). Genes: HK1 (A0A8C3NAZ2)
  D-glucose + ATP = D-glucose 6-phosphate + ADP + H(+) [RHEA:17825]
  a D-hexose + ATP = a D-hexose 6-phosphate + ADP + H(+) [RHEA:22740]
Step 1 of 4: hexokinase (EC 2.7.1.1); glucokinase (EC 2.7.1.2). Genes: HK1 (A0A8C3NAR3), ENSCPVG00000007580.2 (A0A8C3NCU7)
  D-glucose + ATP = D-glucose 6-phosphate + ADP + H(+) [RHEA:17825]
  a D-hexose + ATP = a D-hexose 6-phosphate + ADP + H(+) [RHEA:22740]
  D-fructose + ATP = D-fructose 6-phosphate + ADP + H(+) [RHEA:16125]
Step 1 of 4: hexokinase (EC 2.7.1.1); glucokinase (EC 2.7.1.2); mannokinase (EC 2.7.1.7). Genes: ENSCPVG00000011238.2 (A0A8C3N560), ENSCPVG00000007580.2 (A0A8C3QCG2)
  D-glucose + ATP = D-glucose 6-phosphate + ADP + H(+) [RHEA:17825]
  a D-hexose + ATP = a D-hexose 6-phosphate + ADP + H(+) [RHEA:22740]
  D-fructose + ATP = D-fructose 6-phosphate + ADP + H(+) [RHEA:16125]
  D-mannose + ATP = D-mannose 6-phosphate + ADP + H(+) [RHEA:11028]
Step 2 of 4: glucose-6-phosphate isomerase (EC 5.3.1.9). Genes: GPI (A0A8C3N2H3)
  alpha-D-glucose 6-phosphate = beta-D-fructose 6-phosphate [RHEA:11816]
Step 3 of 4: 6-phosphofructokinase (EC 2.7.1.11). Genes: ENSCPVG00000002409.2 (A0A8C3MAF7), PFKL (A0A8C3N4E7), PFKM (A0A8C3NH89)
  beta-D-fructose 6-phosphate + ATP = beta-D-fructose 1,6-bisphosphate + ADP + H(+) [RHEA:16109]
Step 4 of 4: fructose-bisphosphate aldolase (EC 4.1.2.13). Genes: ALDOB (A0A8C3MPG9), ENSCPVG00000018385.1 (A0A8C3NAE9), ALDOC (A0A8C3NIB8)
  beta-D-fructose 1,6-bisphosphate = D-glyceraldehyde 3-phosphate + dihydroxyacetone phosphate [RHEA:14729]

Sub-pathway: D-glyceraldehyde 3-phosphate from glycerone phosphate
Step 1 of 1: triose-phosphate isomerase (EC 5.3.1.1); methylglyoxal synthase (EC 4.2.3.3). Genes: TPI1 (A0A8C3Q8J1)
  D-glyceraldehyde 3-phosphate = dihydroxyacetone phosphate [RHEA:18585]
  dihydroxyacetone phosphate = methylglyoxal + phosphate [RHEA:17937]

Sub-pathway: pyruvate from D-glyceraldehyde 3-phosphate
Step 1 of 5: glyceraldehyde-3-phosphate dehydrogenase (phosphorylating) (EC 1.2.1.12); glyceraldehyde-3-phosphate dehydrogenase (NAD(P)(+)) (phosphorylating) (EC 1.2.1.59). Genes: GAPDH (A0A8C3M4N0)
  D-glyceraldehyde 3-phosphate + phosphate + NAD(+) = (2R)-3-phospho-glyceroyl phosphate + NADH + H(+) [RHEA:10300]
  S-nitroso-L-cysteinyl-[GAPDH] + L-cysteinyl-[protein] = L-cysteinyl-[GAPDH] + S-nitroso-L-cysteinyl-[protein] [RHEA:66684]
Step 2 of 5: phosphoglycerate kinase (EC 2.7.2.3). Genes: PGK1 (A0A8C3N6X9)
  (2R)-3-phosphoglycerate + ATP = (2R)-3-phospho-glyceroyl phosphate + ADP [RHEA:14801]
Step 4 of 5: phosphopyruvate hydratase (EC 4.2.1.11). Genes: ENSCPVG00000009897.2 (A0A8C3N1Z3), ENO1 (A0A8C3N928)
  (2R)-2-phosphoglycerate = phosphoenolpyruvate + H2O [RHEA:10164]
Step 5 of 5: pyruvate kinase (EC 2.7.1.40). Genes: PKM (A0A8C3M4Q3)
  pyruvate + ATP = phosphoenolpyruvate + ADP + H(+) [RHEA:18157]

Not placed at a step:
Other members. Genes: ENO2 (A0A8C3N112)
